# Col7a1
Organism: Mus musculus (translated from human by orthology)
Evidence: text mining, prediction, high-throughput screens or automatic expansion of pathway diagrams; not curated as such by hand
Identifier: Q63870
Protein name: Collagen alpha-1(VII) chain

Text-mined or predicted regulation:
- Transcription factors without a cited paper, each regulates transcription of Col7a1: E2f1, Esr1, Hnf4a [PAZAR, DoRothEA confidence D]; Fos [JASPAR, PAZAR, DoRothEA confidence C]; Srebf2 [ReMap, DoRothEA confidence D]; Tfap2c [ARACNe-GTEx, ENCODE-proximal, PAZAR, DoRothEA confidence D]